Lipid IV(A) biosynthesis in Flammeovirga aprica JL-4

Class: Glycolipid biosynthesis. Proteins placed by automatic annotation (unreviewed entries).

Sub-pathway: lipid IV(A) from (3R)-3-hydroxytetradecanoyl-[acyl-carrier-protein] and UDP-N-acetyl-alpha-D-glucosamine
Step 2 of 6: UDP-3-O-acyl-N-acetylglucosamine deacetylase (EC 3.5.1.108); 3-hydroxyacyl-[acyl-carrier-protein] dehydratase (EC 4.2.1.59). Genes: fabZ (HHU12_17340, A0A7X9RW53)
  a UDP-3-O-[(3R)-3-hydroxyacyl]-N-acetyl-alpha-D-glucosamine + H2O = a UDP-3-O-[(3R)-3-hydroxyacyl]-alpha-D-glucosamine + acetate [RHEA:67816]
  a (3R)-hydroxyacyl-[ACP] = a (2E)-enoyl-[ACP] + H2O [RHEA:13097]
Step 6 of 6: tetraacyldisaccharide 4'-kinase (EC 2.7.1.130). Genes: lpxK (HHU12_03630, A0A7X9P0N4)
  a lipid A disaccharide + ATP = a lipid IVA + ADP + H(+) [RHEA:67840]
